Gut microbiome atlas model msp_0827: Pyrimidine metabolism
Organism: unclassified Odoribacteraceae (metagenomic species pangenome msp_0827)
36 reactions.
The model file names no subsystems; reactions are grouped by the subsystem or pathway that their identifiers have in BiGG, VMH, KEGG or MetaCyc, so a group may be only a fragment of its pathway.

reaction | equation | compartment | EC | gene rule | PMID
rxn00212: UDPglucose pyrophosphohydrolase | H2O + UDP-glucose => Glucose-1-phosphate + UMP | cytosol | 3.6.1.8, 3.6.1.9, 3.6.1.45 | - | -
rxn00119: ATP:nucleoside-phosphate phosphotransferase | ATP + UMP <=> ADP + UDP | cytosol | 2.7.4.4, 2.7.4.14, 2.7.4.22, 2.7.4.- | - | -
rxn00362: Cytidine-5'-monophosphate phosphoribo(deoxyribo)hydrolase | H2O + CMP <=> ribose-5-phosphate + Cytosine | cytosol | 3.2.2.10 | - | -
rxn00364: ATP:CMP phosphotransferase | ATP + CMP <=> ADP + CDP | cytosol | 2.7.4.14 | - | -
rxn00365: ATP:cytidine 5'-phosphotransferase | ATP + Cytidine => ADP + CMP | cytosol | 2.7.1.48 | - | -
rxn00368: UTP:cytidine 5'-phosphotransferase | UTP + Cytidine => UDP + CMP | cytosol | 2.7.1.48 | - | -
rxn00369: GTP:cytidine 5'-phosphotransferase | GTP + Cytidine => GDP + CMP | cytosol | 2.7.1.48 | - | -
rxn00410: UTP:ammonia ligase(ADP-forming) | ATP + NH3 + UTP <=> ADP + Phosphate + CTP + 2 H+ | cytosol | 6.3.4.2 | - | -
rxn00367: CTP pyrophosphohydrolase | H2O + CTP => PPi + CMP | cytosol | 3.6.1.8 | - | -
rxn00412: UTP:ammonia ligase(ADP-forming) | H2O + ATP + L-Glutamine + UTP => ADP + Phosphate + L-Glutamate + CTP + 2 H+ | cytosol | 6.3.4.2 | - | -
rxn00414: Carbon-dioxide:L-glutamine amido-ligase (ADP-forming, | H2O + 2 ATP + L-Glutamine + H2CO3 => 2 ADP + Phosphate + L-Glutamate + H+ + Carbamoylphosphate | cytosol | 6.3.5.5 | - | -
rxn01018: Carbamoyl-phosphate:L-aspartate carbamoyltransferase | L-Aspartate + Carbamoylphosphate => Phosphate + 2 H+ + N-Carbamoyl-L-aspartate | cytosol | 2.1.3.2 | - | -
rxn01465: (S)-Dihydroorotate amidohydrolase | H2O + S-Dihydroorotate <=> H+ + N-Carbamoyl-L-aspartate | cytosol | 3.5.2.3 | - | -
rxn00463: Uridine triphosphate pyrophosphohydrolase | H2O + UTP => PPi + UMP | cytosol | 3.6.1.8, 3.6.1.19 | - | -
rxn00707: ITP:cytidine 5'-phosphotransferase | ITP + Cytidine => CMP + IDP | cytosol | 2.7.1.48 | - | -
rxn00709: ATP:uridine 5'-phosphotransferase | ATP + Uridine => ADP + UMP | cytosol | 2.7.1.48 | - | -
rxn00712: UTP:uridine 5'-phosphotransferase | UTP + Uridine => UDP + UMP | cytosol | 2.7.1.48 | - | -
rxn00713: GTP:uridine 5'-phosphotransferase | GTP + Uridine => GDP + UMP | cytosol | 2.7.1.48 | - | -
rxn00715: ITP:uridine 5'-phosphotransferase | ITP + Uridine => IDP + UMP | cytosol | 2.7.1.48 | - | -
rxn01366: Uridine:orthophosphate ribosyltransferase | Phosphate + H+ + Uridine <=> Uracil + Ribose 1-phosphate | cytosol | 2.4.2.2, 2.4.2.3 | - | -
rxn00711: UMP:pyrophosphate phosphoribosyltransferase | Uracil + PRPP => PPi + UMP | cytosol | 2.4.2.9 | - | -
rxn01799: deoxyuridine:orthophosphate 2-deoxy-D-ribosyltransferase | Phosphate + H+ + Deoxyuridine <=> Uracil + deoxyribose-1-phosphate | cytosol | 2.4.2.1, 2.4.2.4, 2.4.2.23, 2.4.2.2 | - | -
rxn01370: dGTP:uridine 5'-phosphotransferase | dGTP + Uridine => UMP + dGDP | cytosol | 2.7.1.48 | - | -
rxn01510: dGTP:cytidine 5'-phosphotransferase | dGTP + Cytidine => CMP + dGDP | cytosol | 2.7.1.48 | - | -
rxn01513: ATP:dTMP phosphotransferase | ATP + dTMP <=> ADP + dTDP | cytosol | 2.7.4.12, 2.7.4.9 | - | -
rxn01518: ATP:deoxyuridine 5'-phosphotransferase | ATP + Deoxyuridine => ADP + dUMP | cytosol | 2.7.1.21 | - | -
rxn01517: ATP:dTMP phosphotransferase | ATP + dUMP <=> ADP + dUDP | cytosol | 2.7.4.4, 2.7.4.9 | - | -
rxn05236: Ribonucleotide reductase: UTP | UTP + trdrd => H2O + dUTP + trdox | cytosol | 1.17.4.2 | - | -
rxn01519: dUTP nucleotidohydrolase | H2O + dUTP => PPi + dUMP | cytosol | 3.6.1.19, 3.6.1.23 | - | -
rxn01679: dUTP:uridine 5'-phosphotransferase | Uridine + dUTP => UMP + dUDP | cytosol | 2.7.1.48 | - | -
rxn01706: dUTP:cytidine 5'-phosphotransferase | dUTP + Cytidine => CMP + dUDP | cytosol | 2.7.1.48 | - | -
rxn05289: TRDR | NADP + trdrd => NADPH + H+ + trdox | cytosol | 1.6.4.5, 1.8.1.9 | - | -
rxn06075: 2'-Deoxyuridine 5'-diphosphate:oxidized-thioredoxin | UDP + trdrd => H2O + dUDP + trdox | cytosol | 1.17.4.1 | - | -
rxn01360: (S)-Dihydroorotate:oxygen oxidoreductase | O2 + S-Dihydroorotate => H2O2 + Orotate | cytosol | 1.3.3.1, 1.3.99.11 | - | -
rxn01361: (S)-Dihydroorotate:(acceptor) oxidoreductase | NADH + H+ + Orotate => NAD + S-Dihydroorotate | cytosol | 1.3.1.14, 1.3.99.11, 1.3.3.2 | - | -
rxn01362: Orotidine-5'-phosphate:pyrophosphate phosphoribosyltransferase | PRPP + Orotate => PPi + Orotidylic acid | cytosol | 2.4.2.10 | - | -